One subsystem of Tetrapisispora_phaffii (Yeast-Species-GEMs, models), a genome-scale metabolic model of Tetrapisispora phaffii: 97 reactions and 22 genes.

1. acetyl-CoA C-acyltransferase (palmitoyl-CoA), EC 2.3.1.16
   3-oxooctadecanoyl-CoA + coenzyme A -> acetyl-CoA + palmitoyl-CoA  (peroxisome)
   Genes: POT1

2. acyl-CoA oxidase (hexadecanoyl-CoA), EC 1.3.3.6
   oxygen + palmitoyl-CoA -> hexadec-2-enoyl-CoA + hydrogen peroxide  (peroxisome)
   Genes: POX1

3. fatty-acid--CoA ligase (hexadecanoate), EC 6.2.1.3
   ATP + coenzyme A + palmitate <-> AMP + diphosphate + palmitoyl-CoA  (peroxisome)
   Genes: FAA2

4. acetyl-CoA C-acyltransferase (tetracosanoyl-CoA), EC 2.3.1.16
   3-oxohexacosanoyl-CoA + coenzyme A -> acetyl-CoA + tetracosanoyl-CoA  (peroxisome)
   Genes: POT1

5. acyl-CoA oxidase (tetracosanoyl-CoA), EC 1.3.3.6
   oxygen + tetracosanoyl-CoA -> hydrogen peroxide + trans-tetracos-2-enoyl-CoA  (peroxisome)
   Genes: POX1

6. acetyl-CoA C-acyltransferase (myristoyl-CoA), EC 2.3.1.16
   3-oxopalmitoyl-CoA + coenzyme A -> acetyl-CoA + myristoyl-CoA  (peroxisome)
   Genes: POT1

7. acyl-CoA oxidase (tetradecanoyl-CoA), EC 1.3.3.6
   myristoyl-CoA + oxygen -> hydrogen peroxide + trans-tetradec-2-enoyl-CoA  (peroxisome)
   Genes: POX1

8. fatty-acid--CoA ligase (tetradecanoate), EC 6.2.1.3
   ATP + coenzyme A + myristate <-> AMP + diphosphate + myristoyl-CoA  (peroxisome)
   Genes: FAA2

9. acetyl-CoA C-acetyltransferase, EC 2.3.1.9
   2 acetyl-CoA <-> acetoacetyl-CoA + coenzyme A  (cytoplasm)
   Genes: ERG10

10. acetyl-CoA C-acetyltransferase, EC 2.3.1.9
   2 acetyl-CoA <-> acetoacetyl-CoA + coenzyme A  (mitochondrion)
   Genes: ERG10

11. acetyl-CoA C-acyltransferase (lauroyl-CoA), EC 2.3.1.16
   3-oxotetradecanoyl-CoA + coenzyme A -> acetyl-CoA + lauroyl-CoA  (peroxisome)
   Genes: POT1

12. acyl-CoA oxidase (dodecanoyl-CoA), EC 1.3.3.6
   lauroyl-CoA + oxygen -> hydrogen peroxide + trans-dodec-2-enoyl-CoA  (peroxisome)
   Genes: POX1

13. fatty-acid--CoA ligase (dodecanoate), EC 6.2.1.3
   ATP + coenzyme A + laurate <-> AMP + diphosphate + lauroyl-CoA  (peroxisome)
   Genes: FAA2

14. acetyl-CoA C-acyltransferase (octanoyl-CoA), EC 2.3.1.16
   3-oxodecanoyl-CoA + coenzyme A -> acetyl-CoA + octanoyl-CoA  (peroxisome)
   Genes: POT1

15. fatty-acid--CoA ligase (octanoate), EC 6.2.1.3
   ATP + coenzyme A + octanoate <-> AMP + diphosphate + octanoyl-CoA  (peroxisome)
   Genes: FAA2

16. acyl-CoA oxidase (octanoyl-CoA), EC 1.3.3.6
   octanoyl-CoA + oxygen -> hydrogen peroxide + trans-oct-2-enoyl-CoA  (peroxisome)
   Genes: POX1

17. acetyl-CoA C-acyltransferase (decanoyl-CoA), EC 2.3.1.16
   3-oxolauroyl-CoA + coenzyme A -> acetyl-CoA + decanoyl-CoA  (peroxisome)
   Genes: POT1

18. acyl-CoA oxidase (decanoyl-CoA), EC 1.3.3.6
   decanoyl-CoA + oxygen -> hydrogen peroxide + trans-dec-2-enoyl-CoA  (peroxisome)
   Genes: POX1

19. fatty-acid--CoA ligase (decanoate), EC 6.2.1.3
   ATP + coenzyme A + decanoate <-> AMP + decanoyl-CoA + diphosphate  (peroxisome)
   Genes: FAA2

20. acetyl-Coa carboxylase, EC 6.3.4.14, 6.4.1.2
   acetyl-CoA + ATP + bicarbonate -> ADP + H+ + malonyl-CoA + phosphate  (mitochondrion)
   Genes: HFA1

21. malonyl-CoA-ACP transacylase, EC 2.3.1.39
   malonyl-CoA + ACP1 <-> carboxyacetyl-ACP + coenzyme A  (mitochondrion)
   Genes: ACP1 and MCT1

22. B-ketoacyl-ACP synthase (acetoacetyl-ACP), EC 2.3.1.41
   acetyl-ACP + carboxyacetyl-ACP + H+ -> carbon dioxide + ACP1 + acetoacetyl-ACP  (mitochondrion)
   Genes: CEM1 and ACP1

23. 3-oxoacyl-ACP reductase (3-hydroxybutanoyl-ACP), EC 1.1.1.100
   H+ + NADPH + acetoacetyl-ACP -> NADP(+) + 3-hydroxybutanoyl-ACP  (mitochondrion)
   Genes: OAR1

24. B-ketoacyl-ACP synthase (3-oxo-hexanoyl-ACP), EC 2.3.1.41
   carboxyacetyl-ACP + H+ + butanoyl-ACP -> carbon dioxide + ACP1 + 3-oxo-hexanoyl-ACP  (mitochondrion)
   Genes: CEM1 and ACP1

25. 3-oxoacyl-ACP reductase (3-hydroxyhexanoyl-ACP), EC 1.1.1.100
   H+ + NADPH + 3-oxo-hexanoyl-ACP -> NADP(+) + 3-hydroxyhexanoyl-ACP  (mitochondrion)
   Genes: OAR1

26. B-ketoacyl-ACP synthase (3-oxo-octanoyl-ACP), EC 2.3.1.41
   carboxyacetyl-ACP + H+ + hexanoyl-ACP -> carbon dioxide + ACP1 + 3-oxo-octanoyl-ACP  (mitochondrion)
   Genes: CEM1 and ACP1

27. 3-oxoacyl-ACP reductase (3-hydroxyoctanoyl-ACP), EC 1.1.1.100
   H+ + NADPH + 3-oxo-octanoyl-ACP -> NADP(+) + 3-hydroxyoctanoyl-ACP  (mitochondrion)
   Genes: OAR1

28. acetyl-CoA carboxylase, reaction, EC 6.3.4.14
   acetyl-CoA + ATP + bicarbonate -> ADP + H+ + malonyl-CoA + phosphate  (cytoplasm)
   Genes: BPL1 and ACC1

29. fatty-acyl-CoA synthase (n-C16:0CoA), EC 2.3.1.86
   acetyl-CoA + 21 H+ + 7 malonyl-CoA + 14 NADPH -> 7 carbon dioxide + 7 coenzyme A + 7 H2O + 14 NADP(+) + palmitoyl-CoA  (cytoplasm)
   Genes: FAS1 and FAS2

30. fatty-acyl-CoA synthase (n-C18:0CoA), EC 2.3.1.86
   acetyl-CoA + 24 H+ + 8 malonyl-CoA + 16 NADPH -> 8 carbon dioxide + 8 coenzyme A + 8 H2O + 16 NADP(+) + stearoyl-CoA  (cytoplasm)
   Genes: FAS1 and FAS2

31. acyl-CoA oxidase (hexacosanoyl-CoA), EC 1.3.3.6
   hexacosanoyl-CoA + oxygen -> hydrogen peroxide + trans-hexacos-2-enoyl-CoA  (peroxisome)
   Genes: POX1

32. enoyl-ACP reductase (butanoyl-ACP), EC 1.3.1.104
   H+ + NADPH + trans-but-2-enoyl-ACP -> NADP(+) + butanoyl-ACP  (mitochondrion)
   Genes: ETR1

33. enoyl-ACP reductase (hexanoyl-ACP), EC 1.3.1.104
   H+ + NADPH + trans-hex-2-enoyl-ACP -> NADP(+) + hexanoyl-ACP  (mitochondrion)
   Genes: ETR1

34. enoyl-ACP reductase (octanoyl-ACP), EC 1.3.1.104
   H+ + NADPH + trans-oct-2-enoyl-ACP -> NADP(+) + octanoyl-ACP  (mitochondrion)
   Genes: ETR1

35. B-hydroxyacyl-CoA dehydratase (trans-tetradec-2-enoyl-CoA), EC 4.2.1.134
   (S)-3-hydroxytetradecanoyl-CoA <-> H2O + trans-tetradec-2-enoyl-CoA  (endoplasmic reticulum membrane)
   Genes: PHS1

36. trans-2-enoyl-CoA reductase (n-C14:0CoA), EC 1.3.1.93
   H+ + NADPH + trans-tetradec-2-enoyl-CoA -> myristoyl-CoA + NADP(+)  (endoplasmic reticulum membrane)
   Genes: TSC13

37. fatty-acid--CoA ligase (tetradecanoate), ER membrane, EC 6.2.1.3
   coenzyme A + ATP + myristate <-> myristoyl-CoA + AMP + diphosphate  (endoplasmic reticulum membrane)
   Genes: FAA4 or FAA1

38. B-hydroxyacyl-CoA dehydratase (trans-hexadec-2-enoyl-CoA), EC 4.2.1.134
   (S)-3-hydroxypalmitoyl-CoA <-> H2O + trans-hexadec-2-enoyl-CoA  (endoplasmic reticulum membrane)
   Genes: PHS1

39. trans-2-enoyl-CoA reductase (n-C16:0CoA), EC 1.3.1.93
   H+ + NADPH + trans-hexadec-2-enoyl-CoA -> palmitoyl-CoA + NADP(+)  (endoplasmic reticulum membrane)
   Genes: TSC13

40. elongase II (3-oxooctadecanoyl-CoA), EC 2.3.1.199
   malonyl-CoA + H+ + palmitoyl-CoA -> carbon dioxide + coenzyme A + 3-oxooctadecanoyl-CoA  (endoplasmic reticulum membrane)
   Genes: ELO2

41. palmitoyl-CoA desaturase (n-C16:0CoA -> n-C16:1CoA), ER membrane, EC 1.14.19.1
   H+ + palmitoyl-CoA + oxygen + NADH -> 2 H2O + palmitoleoyl-CoA(4-) + NAD  (endoplasmic reticulum membrane)
   Genes: OLE1

42. fatty-acid--CoA ligase (hexadecenoate), ER membrane, EC 6.2.1.3
   coenzyme A + ATP + palmitoleate <-> palmitoleoyl-CoA(4-) + AMP + diphosphate  (endoplasmic reticulum membrane)
   Genes: FAA4 or FAA1

43. fatty-acid--CoA ligase (hexadecanoate), ER membrane, EC 6.2.1.3
   coenzyme A + ATP + palmitate <-> palmitoyl-CoA + AMP + diphosphate  (endoplasmic reticulum membrane)
   Genes: FAA4 or FAA1

44. B-hydroxyacyl-CoA dehydratase (trans-octadec-2-enoyl-CoA), EC 4.2.1.134
   3-hydroxyoctadecanoyl-CoA <-> H2O + trans-octadec-2-enoyl-CoA  (endoplasmic reticulum membrane)
   Genes: PHS1

45. trans-2-enoyl-CoA reductase (n-C18:0CoA), EC 1.3.1.93
   H+ + NADPH + trans-octadec-2-enoyl-CoA -> stearoyl-CoA + NADP(+)  (endoplasmic reticulum membrane)
   Genes: TSC13

46. elongase II or III (3-oxoicosanoyl-CoA), EC 2.3.1.199
   malonyl-CoA + H+ + stearoyl-CoA -> carbon dioxide + coenzyme A + 3-oxoicosanoyl-CoA  (endoplasmic reticulum membrane)
   Genes: ELO2 or ELO3

47. stearoyl-CoA desaturase (n-C18:0CoA -> n-C18:1CoA), ER membrane, EC 1.14.19.1
   H+ + stearoyl-CoA + oxygen + NADH -> 2 H2O + NAD + oleoyl-CoA  (endoplasmic reticulum membrane)
   Genes: OLE1

48. fatty-acid--CoA ligase (octadecenoate), ER membrane, EC 6.2.1.3
   coenzyme A + ATP + oleate <-> oleoyl-CoA + AMP + diphosphate  (endoplasmic reticulum membrane)
   Genes: FAA4 or FAA1

49. fatty-acid--CoA ligase (octadecanoate), ER membrane, EC 6.2.1.3
   coenzyme A + ATP + stearate <-> stearoyl-CoA + AMP + diphosphate  (endoplasmic reticulum membrane)
   Genes: FAA4 or FAA1

50. B-hydroxyacyl-CoA dehydratase (trans-icos-2-enoyl-CoA), EC 4.2.1.134
   3-hydroxyicosanoyl-CoA <-> H2O + trans-icos-2-enoyl-CoA  (endoplasmic reticulum membrane)
   Genes: PHS1

51. trans-2-enoyl-CoA reductase (n-C20:0CoA), EC 1.3.1.93
   H+ + NADPH + trans-icos-2-enoyl-CoA -> icosanoyl-CoA + NADP(+)  (endoplasmic reticulum membrane)
   Genes: TSC13

52. elongase II or III (3-oxodocosanoyl-CoA), EC 2.3.1.199
   malonyl-CoA + H+ + icosanoyl-CoA -> carbon dioxide + coenzyme A + 3-oxodocosanoyl-CoA  (endoplasmic reticulum membrane)
   Genes: ELO2 or ELO3

53. B-hydroxyacyl-CoA dehydratase (trans-docos-2-enoyl-CoA), EC 4.2.1.134
   3-hydroxydocosanoyl-CoA <-> H2O + trans-docos-2-enoyl-CoA  (endoplasmic reticulum membrane)
   Genes: PHS1

54. trans-2-enoyl-CoA reductase (n-C22:0CoA), EC 1.3.1.93
   H+ + NADPH + trans-docos-2-enoyl-CoA -> docosanoyl-CoA + NADP(+)  (endoplasmic reticulum membrane)
   Genes: TSC13

55. elongase II or III (3-oxotetracosanoyl-CoA), EC 2.3.1.199
   malonyl-CoA + H+ + docosanoyl-CoA -> carbon dioxide + coenzyme A + 3-oxotetracosanoyl-CoA  (endoplasmic reticulum membrane)
   Genes: ELO2 or ELO3

56. B-hydroxyacyl-CoA dehydratase (trans-tetracos-2-enoyl-CoA), EC 4.2.1.134
   3-hydroxytetracosanoyl-CoA <-> H2O + trans-tetracos-2-enoyl-CoA  (endoplasmic reticulum membrane)
   Genes: PHS1

57. trans-2-enoyl-CoA reductase (n-C24:0CoA), EC 1.3.1.93
   H+ + NADPH + trans-tetracos-2-enoyl-CoA -> tetracosanoyl-CoA + NADP(+)  (endoplasmic reticulum membrane)
   Genes: TSC13

58. elongase III (3-oxohexacosanoyl-CoA), EC 2.3.1.199
   malonyl-CoA + H+ + tetracosanoyl-CoA -> carbon dioxide + coenzyme A + 3-oxohexacosanoyl-CoA  (endoplasmic reticulum membrane)
   Genes: ELO3

59. B-hydroxyacyl-CoA dehydratase (trans-hexacos-2-enoyl-CoA), EC 4.2.1.134
   (S)-3-hydroxyhexacosanoyl-CoA <-> H2O + trans-hexacos-2-enoyl-CoA  (endoplasmic reticulum membrane)
   Genes: PHS1

60. trans-2-enoyl-CoA reductase (n-C26:0CoA), EC 1.3.1.93
   H+ + NADPH + trans-hexacos-2-enoyl-CoA -> NADP(+) + hexacosanoyl-CoA  (endoplasmic reticulum membrane)
   Genes: TSC13

61. fatty-acid--CoA ligase (dodecanoate), ER membrane, EC 6.2.1.3
   coenzyme A + ATP + laurate <-> lauroyl-CoA + AMP + diphosphate  (endoplasmic reticulum membrane)
   Genes: FAA1

62. fatty-acid--CoA ligase (dodecanoate), lipid particle, EC 6.2.1.3
   coenzyme A + ATP + laurate <-> diphosphate + AMP + lauroyl-CoA  (lipid particle)
   Genes: FAA1

63. fatty-acid--CoA ligase (tetradecanoate), lipid particle, EC 6.2.1.3
   coenzyme A + ATP + myristate <-> diphosphate + AMP + myristoyl-CoA  (lipid particle)
   Genes: FAA4 or FAA1

64. fatty-acid--CoA ligase (hexadecanoate), lipid particle, EC 6.2.1.3
   coenzyme A + ATP + palmitate <-> diphosphate + AMP + palmitoyl-CoA  (lipid particle)
   Genes: FAA4 or FAA1

65. fatty-acid--CoA ligase (hexadecenoate), lipid particle, EC 6.2.1.3
   coenzyme A + ATP + palmitoleate <-> diphosphate + AMP + palmitoleoyl-CoA(4-)  (lipid particle)
   Genes: FAA4 or FAA1

66. fatty-acid--CoA ligase (octadecanoate), lipid particle, EC 6.2.1.3
   coenzyme A + ATP + stearate <-> diphosphate + AMP + stearoyl-CoA  (lipid particle)
   Genes: FAA4 or FAA1

67. fatty-acid--CoA ligase (octadecenoate), lipid particle, EC 6.2.1.3
   coenzyme A + ATP + oleate <-> diphosphate + AMP + oleoyl-CoA  (lipid particle)
   Genes: FAA4 or FAA1

68. fatty-acid--CoA ligase (hexadecenoate), peroxisome, EC 6.2.1.3
   ATP + coenzyme A + palmitoleate <-> AMP + diphosphate + palmitoleoyl-CoA(4-)  (peroxisome)
   Genes: FAA2

69. acyl-CoA oxidase (palmitoleoyl-CoA), EC 1.3.3.6
   oxygen + palmitoleoyl-CoA(4-) -> hydrogen peroxide + trans-2,cis-9-hexadecadienoyl-CoA  (peroxisome)
   Genes: POX1

70. fatty-acid--CoA ligase (octadecanoate), peroxisome, EC 6.2.1.3
   ATP + coenzyme A + stearate <-> AMP + diphosphate + stearoyl-CoA  (peroxisome)
   Genes: FAA2

71. acyl-CoA oxidase (octadecanoyl-CoA), EC 1.3.3.6
   oxygen + stearoyl-CoA -> hydrogen peroxide + trans-octadec-2-enoyl-CoA  (peroxisome)
   Genes: POX1

72. fatty-acid--CoA ligase (octadecenoate), peroxisome, EC 6.2.1.3
   ATP + coenzyme A + oleate <-> AMP + diphosphate + oleoyl-CoA  (peroxisome)
   Genes: FAA2

73. acyl-CoA oxidase (oleoyl-CoA), EC 1.3.3.6
   oleoyl-CoA + oxygen -> hydrogen peroxide + trans-2,cis-9-octadecadienoyl-CoA  (peroxisome)
   Genes: POX1

74. fatty-acid--CoA ligase (arachidate), cell envelope, EC 6.2.1.3
   ATP + coenzyme A + arachidate <-> AMP + diphosphate + icosanoyl-CoA  (cell envelope)
   Genes: FAA3

75. fatty-acid--CoA ligase (behenate), cell envelope, EC 6.2.1.3
   ATP + coenzyme A + behenate <-> AMP + diphosphate + docosanoyl-CoA  (cell envelope)
   Genes: FAA3

76. fatty-acid--CoA ligase (lignoceric acid), cell envelope, EC 6.2.1.3
   ATP + coenzyme A + lignoceric acid <-> AMP + diphosphate + tetracosanoyl-CoA  (cell envelope)
   Genes: FAA3

77. fatty-acid--CoA ligase (cerotic acid), cell envelope, EC 6.2.1.3
   ATP + coenzyme A + cerotic acid <-> AMP + diphosphate + hexacosanoyl-CoA  (cell envelope)
   Genes: FAA3

78. acetyl-CoA C-acyltransferase (acetyl-CoA), EC 2.3.1.16
   coenzyme A + acetoacetyl-CoA -> 2 acetyl-CoA  (peroxisome)
   Genes: POT1

79. acetyl-CoA C-acyltransferase (butanoyl-CoA), EC 2.3.1.16
   coenzyme A + 3-oxohexanoyl-CoA -> acetyl-CoA + butanoyl-CoA  (peroxisome)
   Genes: POT1

80. acyl-CoA oxidase (butanoyl-CoA), EC 1.3.3.6
   oxygen + butanoyl-CoA -> hydrogen peroxide + but-2-enoyl-CoA  (peroxisome)
   Genes: POX1

81. acetyl-CoA C-acyltransferase (hexanoyl-CoA), EC 2.3.1.16
   coenzyme A + 3-oxooctanoyl-CoA -> acetyl-CoA + hexanoyl-CoA  (peroxisome)
   Genes: POT1

82. acyl-CoA oxidase (hexanoyl-CoA), EC 1.3.3.6
   oxygen + hexanoyl-CoA -> hydrogen peroxide + trans-hex-2-enoyl-CoA  (peroxisome)
   Genes: POX1

83. acetyl-CoA C-acyltransferase (stearoyl-CoA), EC 2.3.1.16
   coenzyme A + 3-oxoicosanoyl-CoA -> acetyl-CoA + stearoyl-CoA  (peroxisome)
   Genes: POT1

84. acetyl-CoA C-acyltransferase (icosanoyl-CoA), EC 2.3.1.16
   coenzyme A + 3-oxodocosanoyl-CoA -> acetyl-CoA + icosanoyl-CoA  (peroxisome)
   Genes: POT1

85. acyl-CoA oxidase (icosanoyl-CoA), EC 1.3.3.6
   oxygen + icosanoyl-CoA -> hydrogen peroxide + trans-icos-2-enoyl-CoA  (peroxisome)
   Genes: POX1

86. acetyl-CoA C-acyltransferase (docosanoyl-CoA), EC 2.3.1.16
   coenzyme A + 3-oxotetracosanoyl-CoA -> acetyl-CoA + docosanoyl-CoA  (peroxisome)
   Genes: POT1

87. acyl-CoA oxidase (docosanoyl-CoA), EC 1.3.3.6
   oxygen + docosanoyl-CoA -> hydrogen peroxide + trans-docos-2-enoyl-CoA  (peroxisome)
   Genes: POX1

88. acetyl-CoA C-acyltransferase (cis-tetradec-7-enoyl-CoA), EC 2.3.1.16
   coenzyme A + 3-oxo-cis-hexadec-9-enoyl-CoA -> acetyl-CoA + cis-tetradec-7-enoyl-CoA  (peroxisome)
   Genes: POT1

89. acyl-CoA oxidase (cis-tetradec-7-enoyl-CoA), EC 1.3.3.6
   oxygen + cis-tetradec-7-enoyl-CoA -> hydrogen peroxide + trans-2,cis-7-tetradecadienoyl-CoA  (peroxisome)
   Genes: POX1

90. acetyl-CoA C-acyltransferase (cis-dodec-5-enoyl-CoA), EC 2.3.1.16
   coenzyme A + 3-oxo-cis-tetradec-7-enoyl-CoA -> acetyl-CoA + cis-dodec-5-enoyl-CoA  (peroxisome)
   Genes: POT1

91. acyl-CoA oxidase (cis-dodec-5-enoyl-CoA), EC 1.3.3.6
   oxygen + cis-dodec-5-enoyl-CoA -> hydrogen peroxide + trans-2,cis-5-dodecadienoyl-CoA  (peroxisome)
   Genes: POX1

92. acetyl-CoA C-acyltransferase (cis-dec-3-enoyl-CoA), EC 2.3.1.16
   coenzyme A + 3-oxo-cis-dodec-5-enoyl-CoA -> acetyl-CoA + cis-dec-3-enoyl-CoA  (peroxisome)
   Genes: POT1

93. acetyl-CoA C-acyltransferase (cis-hexadec-7-enoyl-CoA), EC 2.3.1.16
   coenzyme A + 3-oxo-cis-octadec-9-enoyl-CoA -> acetyl-CoA + cis-hexadec-7-enoyl-CoA  (peroxisome)
   Genes: POT1

94. acyl-CoA oxidase (cis-hexadec-7-enoyl-CoA), EC 1.3.3.6
   oxygen + cis-hexadec-7-enoyl-CoA -> hydrogen peroxide + trans-2,cis-7-hexadecadienoyl-CoA  (peroxisome)
   Genes: POX1

95. acetyl-CoA C-acyltransferase (cis-tetradec-5-enoyl-CoA), EC 2.3.1.16
   coenzyme A + 3-oxo-cis-hexadec-7-enoyl-CoA -> acetyl-CoA + cis-tetradec-5-enoyl-CoA  (peroxisome)
   Genes: POT1

96. acyl-CoA oxidase (cis-tetradec-5-enoyl-CoA), EC 1.3.3.6
   oxygen + cis-tetradec-5-enoyl-CoA -> hydrogen peroxide + trans-2,cis-5-tetradecadienoyl-CoA  (peroxisome)
   Genes: POX1

97. acetyl-CoA C-acyltransferase (cis-dodec-3-enoyl-CoA), EC 2.3.1.16
   coenzyme A + 3-oxo-cis-tetradec-5-enoyl-CoA -> acetyl-CoA + cis-dodec-3-enoyl-CoA  (peroxisome)
   Genes: POT1

Genes: POT1, ERG10, HFA1, BPL1, ACC1, POX1, FAA2, ACP1, MCT1, FAS1, FAS2, CEM1, OAR1, ETR1, ELO2, ELO3, PHS1, TSC13, OLE1, FAA1, FAA4, FAA3

Subsystem: Fatty acid metabolism